Organism: Paraburkholderia caffeinitolerans. Proteins placed by automatic annotation (unreviewed entries).

Sub-pathway: phosphatidylethanolamine from CDP-diacylglycerol
Step 2 of 2: phosphatidylserine decarboxylase (EC 4.1.1.65). Genes: psd (LMG28688_01263, A0A6J5FNW3)
  a 1,2-diacyl-sn-glycero-3-phospho-L-serine + H(+) = a 1,2-diacyl-sn-glycero-3-phosphoethanolamine + CO2 [RHEA:20828]

Pathway: phosphatidylethanolamine biosynthesis (phospholipid metabolism) in Paraburkholderia caffeinitolerans.
